Organism: Physcomitrium patens
Source: MapMan bin assignment (MapMan store resource 542)

Genes assigned to this bin (1):
- pp3c27_2380v3.1

MapMan bin: Protein biosynthesis > translation elongation > eEF2 mRNA-translocation factor activity > regulatory eEF2 diphthamide-modification > diphthamide biosynthesis chaperone (DPH3)
Identifier: 17.4.2.2.3
Parent bin: Protein biosynthesis > translation elongation > eEF2 mRNA-translocation factor activity > regulatory eEF2 diphthamide-modification
